# beta-Alanine metabolism - Butyrivibrio fibrisolvens
KEGG pathway bfi00410
Organism: Butyrivibrio fibrisolvens (Prokaryotes > Bacteria > Clostridia > Butyrivibrio)
Projected from a reference pathway through KEGG orthologs, so not all of it need apply to this organism.
Class: Metabolism > Metabolism of other amino acids

Reactions
- Propanoyl-CoA <=> Propenoyl-CoA. Electron-transferring flavoprotein + Propanoyl-CoA <=> Reduced electron-transferring flavoprotein + Propenoyl-CoA (R04432, EC 1.3.8.1). Catalysed by butyryl-CoA dehydrogenase: CIY_01180.
- beta-Alanine => Pantothenate. ATP + (R)-Pantoate + beta-Alanine <=> AMP + Diphosphate + Pantothenate (R02473, EC 6.3.2.1). Catalysed by pantoate--beta-alanine ligase: CIY_23690.
- L-Aspartate => beta-Alanine. L-Aspartate <=> beta-Alanine + CO2 (R00489, EC 4.1.1.11). Catalysed by aspartate 1-decarboxylase: CIY_23680.
- 3-Aminopropanal => beta-Alanine. 3-Aminopropanal + NAD+ + H2O <=> beta-Alanine + NADH + H+ (R00904, EC 1.2.1.3). Catalysed by aldehyde dehydrogenase (NAD+): CIY_22910.
- 4-Aminobutyraldehyde => 4-Aminobutanoate. 4-Aminobutyraldehyde + NAD+ + H2O <=> 4-Aminobutanoate + NADH + H+ (R02549, EC 1.2.1.3). Catalysed by aldehyde dehydrogenase (NAD+): CIY_22910.
